Heme O biosynthesis in Achromobacter aloeverae

Class: Porphyrin-containing compound metabolism. Proteins placed by automatic annotation (unreviewed entries).

Sub-pathway: heme O from protoheme
Step 1 of 1: heme o synthase (EC 2.5.1.141). Genes: ctaB (C7R54_11775, A0A4Q1HJF3)
  heme b + (2E,6E)-farnesyl diphosphate + H2O = Fe(II)-heme o + diphosphate [RHEA:28070]
